Cellular respiration > glycolysis > cytosolic glycolysis > pyruvate kinase
Beta vulgaris subsp. vulgaris, MapMan bin assignment (MapMan store resource 534)

Identifier: 2.1.1.8
Parent bin: Cellular respiration > glycolysis > cytosolic glycolysis

Genes assigned to this bin (1):
- bv2_034650_iitw
